GMP biosynthesis in Lophiostoma macrostomum CBS 122681

Class: Purine metabolism. Proteins placed by automatic annotation (unreviewed entries).

Sub-pathway: GMP from XMP (L-Gln route)
Step 1 of 1: GMP synthase (glutamine-hydrolyzing) (EC 6.3.5.2). Genes: K491DRAFT_774300 (A0A6A6TPV0)
  XMP + L-glutamine + ATP + H2O = GMP + L-glutamate + AMP + diphosphate + 2 H(+) [RHEA:11680]
